MapMan bin: Redox homeostasis > ascorbate-based redox regulation > dehydroascorbate reductase (DHAR)
Species: Cucumis sativus L.
Database: MapMan bin assignment (PLAZA 5.0)
Identifier: 10.5.3
Parent bin: Redox homeostasis > ascorbate-based redox regulation

Genes assigned to this bin (2):
- CsaV3_3G020840
- CsaV3_5G006680
